EMBL GEMs Rickettsia australis str Cutlack: Folate Metabolism
Organism: Rickettsia australis str Cutlack
9 reactions and 5 genes.
The model file names no subsystems; reactions are grouped by the subsystem or pathway that their identifiers have in BiGG, VMH, KEGG or MetaCyc, so a group may be only a fragment of its pathway.

1. Formate-tetrahydrofolate ligase (FTHFLi), EC 6.3.4.3
   ATP + Formate + 5,6,7,8-Tetrahydrofolate => 10-Formyltetrahydrofolate + ADP + Phosphate  (cytosol)

2. Methenyltetrahydrofolate cyclohydrolase (MTHFC), EC 3.5.4.9
   H2O + 5,10-Methenyltetrahydrofolate <=> 10-Formyltetrahydrofolate + H+  (cytosol)
   Genes: WP_014412755.1

3. Glycolaldehyde dehydrogenase (GCALDD), EC 1.2.1.21
   Glycolaldehyde + H2O + NAD+ => Glycolate + 2 H+ + NADH  (cytosol)

4. Glycine Cleavage System (GLYCL), EC 2.1.2.10
   Glycine + NAD+ + 5,6,7,8-Tetrahydrofolate => CO2 + 5,10-Methylenetetrahydrofolate + NADH + Ammonium  (cytosol)

5. Methylenetetrahydrofolate dehydrogenase (NADP) (MTHFD), EC 1.5.1.5
   5,10-Methylenetetrahydrofolate + NADP+ <=> 5,10-Methenyltetrahydrofolate + NADPH  (cytosol)
   Genes: WP_014412755.1

6. Tetrahydrofolate aminomethyltransferase (THFAT), EC 2.1.2.10
   H2O + 5,10-Methenyltetrahydrofolate => 5-Formyltetrahydrofolate + H+  (cytosol)
   Genes: WP_014412341.1

7. 5 formethyltetrahydrofolate cyclo ligase (FTHFCL), EC 6.3.3.2
   5-Formyltetrahydrofolate + ATP => ADP + 5,10-Methenyltetrahydrofolate + Phosphate  (cytosol)
   Genes: WP_014412677.1

8. 2-amino-4-hydroxy-6-hydroxymethyldihydropteridine diphosphokinase (HPPK)
   ATP + 2 Amino 4 hydroxy 6 hydroxymethyl 7 8 dihydropteridine => AMP + H+ + 2 Amino 4 hydroxy 6 hydroxymethyl 7 8 dihydropteridine diphosphate  (cytosol)
   Genes: WP_017208439.1

9. Dihydropteroate synthase (FOLD3), EC 2.5.1.15
   4-Aminobenzoate + 2 Amino 4 hydroxy 6 hydroxymethyl 7 8 dihydropteridine diphosphate => Dihydropteroate + Diphosphate  (cytosol)
   Genes: WP_017208441.1